# Naphthalene degradation - Aureimonas altamirensis
KEGG pathway aalm00626
Organism: Aureimonas altamirensis (Prokaryotes > Bacteria > Alphaproteobacteria > Aureimonas)
Projected from a reference pathway through KEGG orthologs, so not all of it need apply to this organism.
Only part of this genome's gene assignments is listed here.
Class: Metabolism > Xenobiotics biodegradation and metabolism

Reactions
1-Hydroxymethylnaphthalene => 1-Naphthaldehyde. 1-Hydroxymethylnaphthalene + NAD+ <=> 1-Naphthaldehyde + NADH + H+ (R06917, EC 1.1.1.1). Catalysed by S-(hydroxymethyl)glutathione dehydrogenase / alcohol dehydrogenase: LUX29_03490; alcohol dehydrogenase, propanol-preferring: LUX29_13465.
(2-Naphthyl)methanol => 2-Naphthaldehyde. (2-Naphthyl)methanol + NAD+ <=> 2-Naphthaldehyde + NADH + H+ (R06927, EC 1.1.1.1). Catalysed by S-(hydroxymethyl)glutathione dehydrogenase / alcohol dehydrogenase: LUX29_03490; alcohol dehydrogenase, propanol-preferring: LUX29_13465.
